Organism: Zea mays M37W
Source: MaizeGDB_E2P2_M37W E2P2 pathway table (computationally predicted pathway/genome database)

Reaction steps:
1. a [glycerolipid]-linoleate + 2 reduced ferredoxin [iron-sulfur] cluster + dioxygen + 2 H+ => a [glycerolipid]-α-linolenate + 2 oxidized ferredoxin [iron-sulfur] cluster + 2 H2O (EC 1.14.19.35)
   enzyme: sn-2 acyl-lipid omega-3 desaturase (ferredoxin), encoded by Zm00032ab013880, Zm00032ab115110, Zm00032ab413920
2. a [glycerolipid]-linoleate + 2 ferrocytochrome b5 + dioxygen + 2 H+ => a [glycerolipid]-α-linolenate + 2 ferricytochrome b5 + 2 H2O (EC 1.14.19.25)
   no enzyme is linked to this step in the database

Genes (3): Zm00032ab013880, Zm00032ab115110, Zm00032ab413920

Pathway name: α-linolenate biosynthesis I (plants and red algae)

Identifier: PWY-5997
Pathway class: α-Linolenate Biosynthesis
Linked pathways: a [glycerolipid]-α-linolenate -> arachidonate biosynthesis I (6-desaturase, lower eukaryotes)
Evidence in the reference record: computational

Summary (from the reference record of this pathway):
General Background α-linolenate (often refferred to as simply linolenate) is a polyunsaturated fatty acid (18:3) that is an important constituent of plant membranes. It is also known as an ω-3 fatty acid, referring to the position of the first double bond from the methyl end of the fatty acid. Seed oils are the richest sources of α-linolenate, especially those of rapeseed (canola), soybeans, walnuts, flaxseed (Linseed), perilla, chia and hemp. It is also common in the lipids that are found in thylakoid membranes in the green leaves of broadleaf plants, and in cyanobacteria and alga [PMID 4621688, 414660]. α-linolenate is an essential fatty acid for animals, and is considered an essential dietary requirement for all mammals. About This Pathway In all plant tissues, the major glycerolipids are first synthesized using only palmityl (16:0) and oleoyl (18:1) acyl groups, the products of the plastidic saturated fatty acid synthesis (see palmitate biosynthesis II (bacteria and plants), stearate biosynthesis II (plants) and oleate biosynthesis I (plants)). Subsequent desaturation of the fatty acids to the highly unsaturated forms typical of the membranes of plant cells is carried while they are already attached to lipids. Most of the oleoyl-[acp] is released from the [acp]-moiety and exported from the plastid to the endoplasmic reticulum (ER), and is converted to oleoyl-CoA in the process by the plastidic acyl-CoA synthetase. The oleoyl-CoA is incorporated into lipids, forming a 1,2-diacyl-sn-glycerol-3-phosphate, a diacylglycerol, and a phosphatidylcholine. Further desaturation of the oleoyl groups to linoleoyl groups in the ER occurrs while incorporated into lipids. The first step, which produces a lipid linoleoyl group, is catalyzed by the fatty acyl Δ15 desaturase (endoplasmic reticulum), encoded by the FAD2 gene. The second step, which produces a lipid α-linolenoyl group, is catalyzed by the FAD3-encoded fatty acyl Δ15 desaturase (endoplasmic reticulum). A smaller portion of the oleoyl-[acp] molecules can be incorporated into a 1,2-diacyl-sn-glycerol-3-phosphate and a diacylglycerol within the chloroplast. In this case, the desaturation to a lipid linoleoyl group occurs by a plastidic desaturase, which is encoded by the FAD6 gene, and further desaturation into a lipid α-linolenoyl group is catalyzed by two plastidic desaturases, encoded by the FAD7 and FAD8 genes [PMID 12232435, 11814526].
